Virion - Flavivirus and Alphavirus - Apteryx mantelli mantelli (North Island brown kiwi)
KEGG pathway aam03264
Organism: Apteryx mantelli mantelli (North Island brown kiwi) (Eukaryotes > Animals > Birds > Palaeognathae)
Genes are placed on KEGG's reference pathway by orthology. The organism may not use every step.
Class: Genetic Information Processing > Information processing in viruses

[Genes]
  TYRO3 (106498262): TYRO3 protein tyrosine kinase [K05116; EC 2.7.10.1]
  106500198: hepatic lectin-like [K06563]
  HAVCR2 (106493606): hepatitis A virus cellular receptor 2 [K20413]
